A KEGG organism pathway
Organism: Phyllobacterium pellucidum (Prokaryotes > Bacteria > Alphaproteobacteria > Phyllobacterium)
Genes are placed on KEGG's reference pathway by orthology. The organism may not use every step.
Only part of this genome's gene assignments is listed here.

## Reactions
Methylphosphonate => alpha-D-Ribose 1-methylphosphonate 5-triphosphate. ATP + Methylphosphonate <=> alpha-D-Ribose 1-methylphosphonate 5-triphosphate + Adenine (R10185, EC 2.7.8.37). Catalysed by alpha-D-ribose 1-methylphosphonate 5-triphosphate synthase subunit PhnL: phnL (LLE51_013685); alpha-D-ribose 1-methylphosphonate 5-triphosphate synthase subunit PhnH: phnH (LLE51_013705); alpha-D-ribose 1-methylphosphonate 5-triphosphate synthase subunit PhnG: phnG (LLE51_013710).

The pathway described above: Phosphonate and phosphinate metabolism - Phyllobacterium pellucidum
KEGG pathway pped00440
Class: Metabolism > Metabolism of other amino acids
